Pathway: Hippo signaling pathway - multiple species - Peromyscus maniculatus bairdii (prairie deer mouse)
KEGG pathway pmav04392
Organism: Peromyscus maniculatus bairdii (prairie deer mouse) (Eukaryotes > Animals > Mammals > Rodents)
The steps and any description are KEGG's general ones. This genome's genes are matched to them by orthology.
Only part of this genome's gene assignments is listed here.
Class: Environmental Information Processing > Signal transduction

Hippo signaling pathways control diverse aspects of cell proliferation, survival, and morphogenesis in eukaryotes. The core organization of these networks is conserved over a billion years of evolution, with related forms described in animals and fungi. In Drosophila and mammals, Hippo/MST co-operate with Mats/Mob1 and Salvador/WW45 to activate Warts/LATS, which negatively regulates Yorkie/YAP. Yorkie/YAP interact with Scalloped/TEAD to promote gene transcriptions and control organ size through the balance between cell proliferation and apoptosis. In C. elegans, WTS-1 YAP-1 EGL-44 axis is conserved and regulates thermotolerance and healthy lifespan. In S. cerevisiae, the LATS-related Dbf2 or Dbf20 kinase in complex with Mob1 controls mitotic exit and cytokinesis, and the Hippo/MST family of kinases, STE-20, modulates Tec1, the putative yeast TEAD ortholog.

Interactions and regulation (reference wiring, genes placed by orthology)
Rassf6 inhibits Stk3.
Stk3 activates Lats2/Lats1 and Mob1b/Mob1a by phosphorylation.
Lats2/Lats1 inhibits Yap1/Wwtr1 by phosphorylation.
Fat4 indirectly activates the complex of Nf2 + Frmd6.
Csnk1e indirectly activates the complex of Nf2 + Frmd6.
Rassf2/Rassf4 inhibits Stk3.
Lats2/Lats1 inhibits Yap1 by phosphorylation.
Ajuba/Limd1/Wtip inhibits Sav1 and Lats2/Lats1.
Yap1/Wwtr1 binds Tead1/Tead4/Tead2.
Fat4 indirectly activates Nf2.
Csnk1e indirectly activates Nf2.
Yap1 binds Tead1/Tead4/Tead2.
Lats2/Lats1 inhibits Yap1.
Pak1 indirectly activates Tead1/Tead4/Tead2.

Genes
Pak1 (102907126): (RefSeq) serine\/threonine-protein kinase PAK 1 [K04409; EC 2.7.11.1]
Stk3 (102906397): (RefSeq) serine\/threonine-protein kinase 3 isoform X4 [K04412]
Mob1b (102910289): MOB kinase activator 1 [K06685]
Mob1a (102913566): MOB kinase activator 1 [K06685]
Lats2 (102903535): (RefSeq) serine\/threonine-protein kinase LATS2 isoform X1 [K08791; EC 2.7.11.1]
Lats1 (102927135): (RefSeq) serine\/threonine-protein kinase LATS1 isoform X1 [K08791; EC 2.7.11.1]
Csnk1e (102921851): (RefSeq) casein kinase I isoform X2 [K08960; EC 2.7.11.1]
Tead1 (102904232): transcriptional enhancer factor [K09448]
Tead4 (102907462): transcriptional enhancer factor [K09448]
Tead2 (102920444): transcriptional enhancer factor [K09448]
Rassf2 (102903020): Ras association domain-containing protein 2/4 [K09851]
Rassf4 (102911801): Ras association domain-containing protein 2/4 [K09851]
Rassf6 (102916051): Ras association domain-containing protein 6 [K09854]
Fat4 (102925510): protocadherin Fat 4 [K16669]
Ajuba (102922189): (RefSeq) LIM domain-containing protein ajuba isoform X1 [K16682]
Limd1 (102926446): (RefSeq) LIM domain-containing protein 1 [K16682]
Wtip (102927739): (RefSeq) Wilms tumor protein 1-interacting protein isoform X2 [K16682]
Nf2 (102917296): merlin [K16684]
Sav1 (102907454): scaffold protein salvador [K16686]
Yap1 (102914651): transcriptional coactivator YAP1 [K16687]
Wwtr1 (102928907): WW domain-containing transcription regulator protein 1 [K16820]
Frmd6 (102910889): FERM domain-containing protein 6 [K16822]
